Gluconeogenesis in Marinobacter litoralis

Class: Carbohydrate biosynthesis. Proteins placed by automatic annotation (unreviewed entries).

Member: pyruvate, water dikinase (EC 2.7.9.2). Genes: ppsA (DOQ08_00625, A0A3M2RKT2)
  pyruvate + ATP + H2O = phosphoenolpyruvate + AMP + phosphate + 2 H(+) [RHEA:11364]
Member: glucose-6-phosphate isomerase (EC 5.3.1.9). Genes: pgi (DOQ08_01990, A0A3M2RB46)
  alpha-D-glucose 6-phosphate = beta-D-fructose 6-phosphate [RHEA:11816]
Member: triose-phosphate isomerase (EC 5.3.1.1). Genes: tpiA (DOQ08_01778, A0A3M2RGM3)
  D-glyceraldehyde 3-phosphate = dihydroxyacetone phosphate [RHEA:18585]
Member: phosphoenolpyruvate carboxykinase (ATP) (EC 4.1.1.49). Genes: pckA (DOQ08_02490, A0A3M2RDH8)
  oxaloacetate + ATP = phosphoenolpyruvate + ADP + CO2 [RHEA:18617]
